# Dioxin degradation - Aquaspirillum sp. LM1
KEGG pathway aql00621
Organism: Aquaspirillum sp. LM1 (Prokaryotes > Bacteria > Betaproteobacteria > Aquaspirillum)
The steps and any description are KEGG's general ones. This genome's genes are matched to them by orthology.
Only part of this genome's gene assignments is listed here.
Class: Metabolism > Xenobiotics biodegradation and metabolism

Reactions:
- 2-Hydroxy-2,4-pentadienoate => 4-Hydroxy-2-oxopentanoate. 2-Hydroxy-2,4-pentadienoate + H2O <=> 4-Hydroxy-2-oxopentanoate (R02601, EC 4.2.1.80). Catalysed by 2-keto-4-pentenoate hydratase: BXU06_16250, BXU06_17055; 2-oxopent-4-enoate/cis-2-oxohex-4-enoate hydratase: BXU06_16875.
- 4-Hydroxy-2-oxopentanoate => Pyruvate + Acetaldehyde. Acetaldehyde + Pyruvate <=> 4-Hydroxy-2-oxopentanoate (R00750, EC 4.1.3.39). Catalysed by 4-hydroxy-2-oxovalerate/4-hydroxy-2-oxohexanoate aldolase: BXU06_16260, BXU06_16885, BXU06_17065.
- Acetaldehyde => Acetyl-CoA. Acetaldehyde + CoA + NAD+ <=> Acetyl-CoA + NADH + H+ (R00228, EC 1.2.1.10). Catalysed by acetaldehyde/propanal dehydrogenase: BXU06_16255, BXU06_16880, BXU06_17060.
- 2-Hydroxymuconate <=> gamma-Oxalocrotonate (R03966, EC 5.3.2.6). Catalysed by 4-oxalocrotonate tautomerase: BXU06_01455, BXU06_16895.
- gamma-Oxalocrotonate => 2-Hydroxy-2,4-pentadienoate. gamma-Oxalocrotonate <=> 2-Hydroxy-2,4-pentadienoate + CO2 (R02602, EC 4.1.1.77). Catalysed by 2-oxo-3-hexenedioate decarboxylase: BXU06_16890.
